# Selenocompound metabolism - Mycolicibacter virginiensis
KEGG pathway mvm00450
Organism: Mycolicibacter virginiensis (Prokaryotes > Bacteria > Actinomycetota > Mycolicibacter)
Projected from a reference pathway through KEGG orthologs, so not all of it need apply to this organism.
Class: Metabolism > Metabolism of other amino acids

## Reactions
  L-Selenocysteine => L-Alanine + Hydrogen selenide. L-Selenocysteine + Reduced acceptor <=> Hydrogen selenide + L-Alanine + Acceptor (R03599, EC 4.4.1.16). Catalysed by cysteine desulfurase / selenocysteine lyase: MJO54_21360, MJO54_12590.
  Hydrogen selenide => Selenophosphoric acid. ATP + Hydrogen selenide + H2O <=> AMP + Selenophosphoric acid + Orthophosphate (R03595, EC 2.7.9.3). Catalysed by selenide, water dikinase: selD (MJO54_01380).
  L-Seryl-tRNA(Sec) + Selenophosphoric acid => L-Selenocysteinyl-tRNA(Sec). L-Seryl-tRNA(Sec) + Selenophosphoric acid <=> L-Selenocysteinyl-tRNA(Sec) + Orthophosphate (R08219, EC 2.9.1.1). Catalysed by L-seryl-tRNA(Ser) seleniumtransferase: selA (MJO54_01360).
  Selenate => Adenylyl selenate. ATP + Selenate <=> Diphosphate + Adenylyl selenate (R04929, EC 2.7.7.4). Catalysed by bifunctional enzyme CysN/CysC: cysC (MJO54_07100); sulfate adenylyltransferase subunit 2: cysD (MJO54_07095).
  L-Selenocysteine => L-Selenocystathionine. O-Phosphorylhomoserine + L-Selenocysteine <=> L-Selenocystathionine + Orthophosphate (R04944, EC 2.5.1.48). Catalysed by cystathionine gamma-synthase: MJO54_05875.
  L-Selenocystathionine => Selenohomocysteine. L-Selenocystathionine + H2O <=> Selenohomocysteine + Ammonia + Pyruvate (R04941, EC 4.4.1.13). Catalysed by cysteine-S-conjugate beta-lyase: MJO54_06975.
  Selenohomocysteine => L-Selenomethionine. Selenohomocysteine + 5-Methyltetrahydropteroyltri-L-glutamate <=> L-Selenomethionine + Tetrahydropteroyltri-L-glutamate (R09365, EC 2.1.1.13, 2.1.1.14). Catalysed by 5-methyltetrahydrofolate--homocysteine methyltransferase: metH (MJO54_10130); 5-methyltetrahydropteroyltriglutamate--homocysteine methyltransferase: metE (MJO54_06360).
  L-Selenomethionine => Selenomethionyl-tRNA(Met). ATP + L-Selenomethionine + tRNA(Met) <=> AMP + Diphosphate + Selenomethionyl-tRNA(Met) (R04773, EC 6.1.1.10). Catalysed by methionyl-tRNA synthetase: metG (MJO54_05435).
  L-Selenocysteine => L-Selenocystathionine. O-Succinyl-L-homoserine + L-Selenocysteine <=> L-Selenocystathionine + Succinate (R04946, EC 2.5.1.48). Catalysed by cystathionine gamma-synthase: MJO54_05875.
  Selenite => Hydrogen selenide. Hydrogen selenide + 3 NADP+ + 3 H2O <=> Selenite + 3 NADPH + 5 H+ (R03596, EC 1.8.1.9). Catalysed by thioredoxin reductase (NADPH): trxB (MJO54_23510), trxA (MJO54_12560).
  Methylselenic acid => Methaneselenol. 2 NADPH + 2 H+ + Methylselenic acid <=> 2 NADP+ + 2 H2O + Methaneselenol (R09372, EC 1.8.1.9). Catalysed by thioredoxin reductase (NADPH): trxB, trxA.
